One subsystem of Path2Models BMID000000141000, a genome-scale metabolic model of Ostreococcus lucimarinus (strain CCE9901): 22 reactions and 17 genes.
The model assigns no subsystems; reactions are grouped by the KEGG pathway of their KEGG reaction, so a group may be only a fragment of its pathway. Arrows are two-way because the pipeline did not curate directions.

reaction | equation | compartment | EC | gene rule | PMID
4-(2-carboxyphenyl)-4-oxobutanoyl-CoA dehydratase (cyclizing) | H2O + 1,4-dihydroxy-2-naphthoyl-CoA(4-) ⇌ H(+) + 4-(2'-carboxyphenyl)-4-oxobutyryl-CoA | intracellular | 4.1.3.36 | OSTLU_40076 | -
chorismate hydroxymutase | chorismate(2-) ⇌ isochorismate(2-) | intracellular | 5.4.4.2, 5.4.99.6 | OSTLU_37751 | -
L-tyrosine:2-oxoglutarate aminotransferase | 2-oxoglutarate + L-tyrosine zwitterion ⇌ 3-(4-hydroxyphenyl)pyruvate + L-glutamate | intracellular | 2.6.1.1, 2.6.1.5, 2.6.1.57, 2.6.1.9 | OSTLU_3820 or OSTLU_31597 or OSTLU_89248 or His8 [OSTLU_119523] | -
4-Hydroxyphenylpyruvate:oxygen oxidoreductase (hydroxylating,decarboxylating) | CO(2) + homogentisate ⇌ 3-(4-hydroxyphenyl)pyruvate + dioxygen | intracellular | 1.13.11.27 | OSTLU_45212 | -
R08773 | H2O + 2-Polyprenyl-6-methoxy-1,4-benzoquinone ⇌ dioxygen + 2-Polyprenyl-6-methoxyphenol | intracellular | 1.14.13.- | OSTLU_88383 | -
R04982 | H2O + 2-hexaprenyl-6-methoxy-1,4-benzoquinone ⇌ dioxygen + 2-hexaprenyl-6-methoxyphenol | intracellular | 1.14.13.- | OSTLU_88383 | -
R06859 | H(+) + Phylloquinone + S-adenosyl-L-homocysteine ⇌ S-adenosyl-L-methionine + demethylphylloquinone | intracellular | 2.1.1.163 | OSTLU_12765 | -
R06858 | 1,4-dihydroxy-2-naphthoate + Phytyl diphosphate ⇌ diphosphate(3-) + CO(2) + demethylphylloquinone | intracellular | 2.5.1.- | OSTLU_6184 | -
all-trans-polyprenyl diphosphate:1,4-dihydroxy-2-naphthoate polyprenyltransferase | 1,4-dihydroxy-2-naphthoate + all-trans-Octaprenyl diphosphate ⇌ diphosphate(3-) + CO(2) + 2-Demethylmenaquinone | intracellular | 2.5.1.74 | OSTLU_6184 | -
S-adenosyl-L-methione:demethylmenaquinone methyltransferase | H(+) + S-adenosyl-L-homocysteine + Menaquinone ⇌ S-adenosyl-L-methionine + 2-Demethylmenaquinone | intracellular | 2.1.1.163 | OSTLU_12765 | -
S-adenosyl-L-methionine:delta-tocopherol 5-O-methyltransferase | H(+) + S-adenosyl-L-homocysteine + beta-tocopherol ⇌ S-adenosyl-L-methionine + delta-tocopherol | intracellular | 2.1.1.95 | OSTLU_40586 | -
R07503 | delta-tocopherol ⇌ 2-methyl-6-phytyl-1,4-benzoquinol | intracellular | - | OSTLU_39591 | -
phytyl-diphosphate:homogentisate phytyltransferase (decarboxylating) | H(+) + homogentisate + Phytyl diphosphate ⇌ H(+) + diphosphate(3-) + CO(2) + 2-methyl-6-phytyl-1,4-benzoquinol | intracellular | 2.5.1.- | Hpt1 [OSTLU_119481] | -
all-trans-nonaprenyl-diphosphate:homogentisate nonaprenyltransferase (decarboxylating) | H(+) + homogentisate + Solanesyl diphosphate ⇌ H(+) + diphosphate(3-) + CO(2) + 2-methyl-6-solanyl-1,4-benzoquinol | intracellular | 2.5.1.- | OSTLU_31099 or OSTLU_32069 | -
Polyisopentenylpyrolinate:4-hydroxybenzoate nonaprenyltransferase | H(+) + diphosphate(3-) + 4-Hydroxy-3-polyprenylbenzoate ⇌ 4-hydroxybenzoate + all-trans-Polyprenyl diphosphate | intracellular | 2.5.1.-, 2.5.1.39 | OSTLU_43450 | -
R05616 | all-trans-Hexaprenyl diphosphate + 4-hydroxybenzoate ⇌ diphosphate(3-) + 3-hexaprenyl-4-hydroxybenzoate | intracellular | 2.5.1.-, 2.5.1.39 | OSTLU_43450 | -
solanesyl-diphosphate:4-hydroxybenzoate nonaprenyltransferase | H(+) + diphosphate(3-) + nonaprenyl-4-hydroxybenzoate ⇌ 4-hydroxybenzoate + Solanesyl diphosphate | intracellular | 2.5.1.39 | OSTLU_43450 | -
S-adenosyl-L-methionine:gamma-tocopherol 5-O-methyltransferase | H(+) + S-adenosyl-L-homocysteine + (+)-alpha-tocopherol ⇌ S-adenosyl-L-methionine + gamma-tocopherol | intracellular | 2.1.1.95 | OSTLU_40586 | -
R08774 | S-adenosyl-L-homocysteine + 2-Polyprenyl-3-methyl-6-methoxy-1,4-benzoquinone ⇌ S-adenosyl-L-methionine + 2-Polyprenyl-6-methoxy-1,4-benzoquinone | intracellular | 2.1.1.201 | OSTLU_39585 or OSTLU_12765 | -
R04983 | H(+) + S-adenosyl-L-homocysteine + 2-Hexaprenyl-3-methyl-6-methoxy-1,4-benzoquinone ⇌ S-adenosyl-L-methionine + 2-hexaprenyl-6-methoxy-1,4-benzoquinone | intracellular | 2.1.1.201 | OSTLU_39585 | -
methyltransferase | H(+) + S-adenosyl-L-homocysteine + 2-Octaprenyl-3-methyl-6-methoxy-1,4-benzoquinone ⇌ S-adenosyl-L-methionine + 6-methoxy-2-octaprenyl-1,4-benzoquinone | intracellular | 2.1.1.163, 2.1.1.201 | OSTLU_12765 | -
R07502 | gamma-tocopherol ⇌ 2,3-dimethyl-6-phytyl-1,4-benzoquinol | intracellular | - | OSTLU_39591 | -

Subsystem: Ubiquinone and other terpenoid-quinone biosynthesis